FMN biosynthesis in Formosa sediminum

Class: Cofactor biosynthesis. Proteins placed by automatic annotation (unreviewed entries).

Sub-pathway: FMN from riboflavin (ATP route)
Step 1 of 1: riboflavin kinase (EC 2.7.1.26); FAD synthase (EC 2.7.7.2). Genes: FNB79_04920 (A0A516GP87)
  riboflavin + ATP = FMN + ADP + H(+) [RHEA:14357]
  FMN + ATP + H(+) = FAD + diphosphate [RHEA:17237]
